MapMan bin: Clade-specific metabolism > Brassicaceae > glucosinolate biosynthesis > secondary modifications > glucosinolate 2-oxoglutarate-dependent dioxygenase (AOP)
Species: Brassica oleracea
Database: MapMan bin assignment (PLAZA 5.0)
Identifier: 30.1.1.10.2
Parent bin: Clade-specific metabolism > Brassicaceae > glucosinolate biosynthesis > secondary modifications

Genes assigned to this bin (6):
- BolC2t09994H
- BolC3t16021H
- BolC3t16025H
- BolC9t53177H
- BolC9t53178H
- BolC9t53179H
